# Leptotrichia mesophila HSP-342

Carbohydrate-active enzymes of this genome, by CAZy family (locus or protein name [GenBank protein]).
Taxonomy ID: 3239303
Lineage: cellular organisms; Bacteria; Fusobacteriati; Fusobacteriota; Fusobacteriia; Fusobacteriales; Leptotrichiaceae; Leptotrichia
Glycoside Hydrolases (GH) in 21 proteins; GlycosylTransferases (GT) in 32 proteins; Carbohydrate Esterases (CE) in 3 proteins; Carbohydrate-Binding Modules (CBM) in 1 proteins

GH1
  AB8B23_07430 [XDU63769.1]
  AB8B23_00460 [XDU64698.1]
  AB8B23_09530 (LacG) [XDU64169.1]
  AB8B23_00400 [XDU64686.1]
GH4
  AB8B23_05510 [XDU65611.1]
  AB8B23_08005 [XDU63882.1]
GH13
  AB8B23_04055 [XDU65335.1]
  AB8B23_08000 [XDU63881.1]
  AB8B23_10835 (fragment) [XDU64402.1]
  AB8B23_02255 [XDU65002.1]
  AB8B23_04685 (TreC) [XDU65456.1]
GH16
  AB8B23_00895 [XDU64771.1]
GH25
  AB8B23_01135 [XDU64809.1]
GH32
  AB8B23_09150 [XDU64095.1]
GH57
  AB8B23_02225 [XDU64996.1]
GH77
  AB8B23_08050 (MalQ) [XDU65769.1]
GH108
  AB8B23_03380 [XDU65213.1]
  AB8B23_08685 [XDU64004.1]
GH170
  AB8B23_05490 [XDU65607.1]
GHnc
  AB8B23_09995 [XDU64258.1]
GT1
  AB8B23_06795 [XDU63646.1]
GT2
  AB8B23_06805 [XDU63648.1]
  AB8B23_08265 [XDU63931.1]
  AB8B23_00285 [XDU64664.1]
  AB8B23_03935 [XDU65314.1]
  AB8B23_00340 [XDU64675.1]
  AB8B23_09765 [XDU64215.1]
  AB8B23_00885 [XDU64769.1]
GT2+GT2
  AB8B23_00180 [XDU64643.1]
GT4
  AB8B23_11045 [XDU64442.1]
  AB8B23_11050 [XDU64443.1]
  AB8B23_00195 [XDU64646.1]
GT5
  AB8B23_09805 [XDU64223.1]
GT9
  AB8B23_00210 [XDU64649.1]
  AB8B23_10725 [XDU64384.1]
  AB8B23_00190 [XDU64645.1]
  AB8B23_00185 [XDU64644.1]
GT19
  AB8B23_06360 [XDU65763.1]
GT28
  AB8B23_00485 (MurG) [XDU64702.1]
GT30
  AB8B23_08950 [XDU64056.1]
GT32
  AB8B23_09775 [XDU64217.1]
GT35
  AB8B23_01940 (GlgP) [XDU64946.1]
  AB8B23_03500 [XDU65236.1]
GT51
  AB8B23_04925 [XDU65503.1]
GT119
  AB8B23_09690 (RodA) [XDU64200.1]
  AB8B23_00480 [XDU64701.1]
GT121
  AB8B23_00205 [XDU64648.1]
GT134
  AB8B23_09790 (WzY) [XDU64220.1]
GTnc
  AB8B23_00200 [XDU64647.1]
  AB8B23_00305 [XDU64668.1]
GTnc+GT2
  AB8B23_00300 [XDU64667.1]
CE4
  AB8B23_09990 [XDU64257.1]
CE9
  AB8B23_00920 (NagA) [XDU64775.1]
CE11
  AB8B23_06380 (LpxC) [XDU63568.1]
CBM48+GH13
  AB8B23_10840 (fragment) [XDU64403.1]